L-lysine biosynthesis via DAP pathway in Acidovorax carolinensis

Class: Amino-acid biosynthesis. Proteins placed by automatic annotation (unreviewed entries).

Sub-pathway: (S)-tetrahydrodipicolinate from L-aspartate
Step 1 of 4: aspartate kinase (EC 2.7.2.4). Genes: CBP36_07075 (A0A240UCA1)
  L-aspartate + ATP = 4-phospho-L-aspartate + ADP [RHEA:23776]
Step 2 of 4: aspartate-semialdehyde dehydrogenase (EC 1.2.1.11). Genes: asd (CBP34_14225, A0A240U413)
  L-aspartate 4-semialdehyde + phosphate + NADP(+) = 4-phospho-L-aspartate + NADPH + H(+) [RHEA:24284]
Step 3 of 4: 4-hydroxy-tetrahydrodipicolinate synthase (EC 4.3.3.7). Genes: dapA (CBP34_13595, A0A240U3R6), dapA (CBP36_13545, A0A240UDY4)
  L-aspartate 4-semialdehyde + pyruvate = (2S,4S)-4-hydroxy-2,3,4,5-tetrahydrodipicolinate + H2O + H(+) [RHEA:34171]
Step 4 of 4: 4-hydroxy-tetrahydrodipicolinate reductase (EC 1.17.1.8). Genes: dapB (CBP36_17905, A0A240UH63)
  (S)-2,3,4,5-tetrahydrodipicolinate + NAD(+) + H2O = (2S,4S)-4-hydroxy-2,3,4,5-tetrahydrodipicolinate + NADH + H(+) [RHEA:35323]
  (S)-2,3,4,5-tetrahydrodipicolinate + NADP(+) + H2O = (2S,4S)-4-hydroxy-2,3,4,5-tetrahydrodipicolinate + NADPH + H(+) [RHEA:35331]
Step 4 of 4: 4-hydroxy-tetrahydrodipicolinate reductase (EC 1.17.1.8). Genes: dapB (CBP34_18245, A0A240U736)
  (S)-2,3,4,5-tetrahydrodipicolinate + NADP(+) + H2O = (2S,4S)-4-hydroxy-2,3,4,5-tetrahydrodipicolinate + NADPH + H(+) [RHEA:35331]
  (S)-2,3,4,5-tetrahydrodipicolinate + NAD(+) + H2O = (2S,4S)-4-hydroxy-2,3,4,5-tetrahydrodipicolinate + NADH + H(+) [RHEA:35323]

Sub-pathway: LL-2,6-diaminopimelate from (S)-tetrahydrodipicolinate (succinylase route)
Step 1 of 3: 2,3,4,5-tetrahydropyridine-2,6-dicarboxylate N-succinyltransferase (EC 2.3.1.117). Genes: dapD (CBP34_09255, A0A240U1U8)
  (S)-2,3,4,5-tetrahydrodipicolinate + succinyl-CoA + H2O = (S)-2-succinylamino-6-oxoheptanedioate + CoA [RHEA:17325]
Step 3 of 3: succinyl-diaminopimelate desuccinylase (EC 3.5.1.18). Genes: CBP34_04475 (A0A240TZL4), dapE (CBP34_09245, A0A240U359), CBP36_04940 (A0A240UB50), dapE (CBP36_09335, A0A240UD73)
  N-succinyl-(2S,6S)-2,6-diaminopimelate + H2O = (2S,6S)-2,6-diaminopimelate + succinate [RHEA:22608]

Sub-pathway: DL-2,6-diaminopimelate from LL-2,6-diaminopimelate
Step 1 of 1: diaminopimelate epimerase (EC 5.1.1.7). Genes: dapF (CBP34_02885, A0A240U099), dapF (CBP36_03360, A0A240U953)
  (2S,6S)-2,6-diaminopimelate = meso-2,6-diaminopimelate [RHEA:15393]

Sub-pathway: L-lysine from DL-2,6-diaminopimelate
Step 1 of 1: diaminopimelate decarboxylase (EC 4.1.1.20). Genes: lysA (CBP34_04075, A0A240TZI4), lysA (CBP36_04555, A0A240U9Q0)
  meso-2,6-diaminopimelate + H(+) = L-lysine + CO2 [RHEA:15101]

Not placed at a step:
Other members. Genes: dapD (CBP36_09345, A0ACD6B0Z1), CBP34_06425 (A0ACD6B0Z6), asd (CBP36_14240, A0ACD6B1H4)
